Organism: Eutrema salsugineum
Source: PlantRegMap
Method: promoter motif matches that lie in conserved elements or pass the FunTFBS conservation filter

Targets with a functional binding site (FunTFBS) (54):
Thhalv10000333m.g, Thhalv10000459m.g, Thhalv10000731m.g, Thhalv10001308m.g, Thhalv10003302m.g, Thhalv10003640m.g, Thhalv10003873m.g, Thhalv10003880m.g, Thhalv10004008m.g, Thhalv10006719m.g, Thhalv10007495m.g, Thhalv10008509m.g, Thhalv10008649m.g, Thhalv10008732m.g, Thhalv10010537m.g, Thhalv10010889m.g, Thhalv10011142m.g, Thhalv10011436m.g, Thhalv10011471m.g, Thhalv10011599m.g, Thhalv10011739m.g, Thhalv10012253m.g, Thhalv10012551m.g, Thhalv10012570m.g, Thhalv10012715m.g,
Thhalv10012974m.g, Thhalv10013064m.g, Thhalv10014038m.g, Thhalv10016162m.g, Thhalv10016255m.g, Thhalv10016331m.g, Thhalv10016783m.g, Thhalv10016901m.g, Thhalv10017496m.g, Thhalv10018071m.g, Thhalv10018268m.g, Thhalv10018344m.g, Thhalv10018397m.g, Thhalv10020404m.g, Thhalv10020601m.g, Thhalv10020718m.g, Thhalv10021067m.g, Thhalv10022195m.g, Thhalv10023225m.g, Thhalv10024193m.g, Thhalv10024776m.g, Thhalv10025039m.g, Thhalv10025082m.g, Thhalv10025122m.g, Thhalv10026626m.g,
Thhalv10027646m.g, Thhalv10028715m.g, Thhalv10028748m.g, Thhalv10028780m.g

Targets with a motif in a conserved element (101):
Thhalv10012750m.g, Thhalv10012922m.g, Thhalv10027087m.g, Thhalv10004009m.g, Thhalv10023331m.g, Thhalv10020335m.g, Thhalv10016146m.g, Thhalv10005486m.g, Thhalv10004587m.g, Thhalv10007927m.g, Thhalv10016103m.g, Thhalv10004687m.g, Thhalv10025798m.g, Thhalv10024941m.g, Thhalv10025543m.g, Thhalv10026317m.g, Thhalv10017655m.g, Thhalv10019271m.g, Thhalv10020530m.g, Thhalv10026838m.g, Thhalv10007256m.g, Thhalv10013137m.g, Thhalv10000136m.g, Thhalv10021124m.g, Thhalv10009743m.g,
Thhalv10014518m.g, Thhalv10007737m.g, Thhalv10020521m.g, Thhalv10025877m.g, Thhalv10023869m.g, Thhalv10007729m.g, Thhalv10005083m.g, Thhalv10002001m.g, Thhalv10020705m.g, Thhalv10004042m.g, Thhalv10010293m.g, Thhalv10028761m.g, Thhalv10019109m.g, Thhalv10008733m.g, Thhalv10002034m.g, Thhalv10021708m.g, Thhalv10006726m.g, Thhalv10028354m.g, Thhalv10013607m.g, Thhalv10022029m.g, Thhalv10007628m.g, Thhalv10006262m.g, Thhalv10010829m.g, Thhalv10003129m.g, Thhalv10028301m.g,
Thhalv10001515m.g, Thhalv10005520m.g, Thhalv10016605m.g, Thhalv10001439m.g, Thhalv10017020m.g, Thhalv10005806m.g, Thhalv10006800m.g, Thhalv10026266m.g, Thhalv10006046m.g, Thhalv10007195m.g, Thhalv10004207m.g, Thhalv10006981m.g, Thhalv10021166m.g, Thhalv10024312m.g, Thhalv10017699m.g, Thhalv10014288m.g, Thhalv10019604m.g, Thhalv10004181m.g, Thhalv10016475m.g, Thhalv10014350m.g, Thhalv10003675m.g, Thhalv10014979m.g, Thhalv10011177m.g, Thhalv10009880m.g, Thhalv10016441m.g,
Thhalv10024261m.g, Thhalv10014634m.g, Thhalv10021286m.g, Thhalv10004095m.g, Thhalv10028089m.g, Thhalv10018862m.g, Thhalv10005140m.g, Thhalv10028428m.g, Thhalv10023609m.g, Thhalv10024990m.g, Thhalv10025600m.g, Thhalv10002369m.g, Thhalv10004504m.g, Thhalv10016066m.g, Thhalv10027504m.g, Thhalv10010627m.g, Thhalv10005149m.g, Thhalv10014689m.g, Thhalv10014730m.g, Thhalv10013915m.g, Thhalv10015340m.g, Thhalv10005363m.g, Thhalv10022632m.g, Thhalv10015448m.g, Thhalv10002599m.g,
Thhalv10016654m.g

Regulon: Thhalv10002799m.g targets
